Organism: Pseudomonas cerasi. Proteins placed by automatic annotation (unreviewed entries).

Sub-pathway: L-glutamate from L-proline
Step 2 of 2: L-glutamate gamma-semialdehyde dehydrogenase (EC 1.2.1.88); proline dehydrogenase (EC 1.5.5.2). Genes: putA (PL963_04833, A0A193SVC5)
  L-glutamate 5-semialdehyde + NAD(+) + H2O = L-glutamate + NADH + 2 H(+) [RHEA:30235]
  L-proline + a quinone = (S)-1-pyrroline-5-carboxylate + a quinol + H(+) [RHEA:23784]

Pathway: L-proline degradation into L-glutamate (amino-acid degradation) in Pseudomonas cerasi.
